Organism: Leptospira congkakensis. Proteins placed by automatic annotation (unreviewed entries).

Sub-pathway: prephenate from chorismate
Step 1 of 1: chorismate mutase (EC 5.4.99.5); prephenate dehydratase (EC 4.2.1.51). Genes: pheA (EHQ69_00945, A0A4Z1ABJ1)
  chorismate = prephenate [RHEA:13897]
  prephenate + H(+) = 3-phenylpyruvate + CO2 + H2O [RHEA:21648]

Pathway: prephenate biosynthesis (metabolic intermediate biosynthesis) in Leptospira congkakensis.
